Organism: Salvia bowleyana
Source: MapMan bin assignment (PLAZA 5.0)

Genes assigned to this bin (5):
SalBow4G1335, SalBow2G0759, SalBow8G1576, SalBow5G0217, SalBow3G3233

MapMan bin: Phytohormone action > gibberellin > perception and signal transduction > signal transducer (DELLA)
Identifier: 11.6.2.2
Parent bin: Phytohormone action > gibberellin > perception and signal transduction
